Protein modification > glycosylation > C-linked glycosylation > C-glucosyltransferase (CGT)
Setaria viridis, MapMan bin assignment (PLAZA 5.0)

Identifier: 18.1.3.1
Parent bin: Protein modification > glycosylation > C-linked glycosylation

Genes assigned to this bin (3):
- LOC117851226 (UDP-glycosyltransferase CGT)
- LOC117851227 (UDP-glycosyltransferase 708A6)
- LOC117851257 (UDP-glycosyltransferase CGT)
